Pyridoxine 5'-phosphate biosynthesis in Flavobacterium silvisoli

Class: Cofactor biosynthesis. Proteins placed by automatic annotation (unreviewed entries).

Sub-pathway: pyridoxine 5'-phosphate from D-erythrose 4-phosphate
Step 3 of 5: phosphoserine transaminase (EC 2.6.1.52). Genes: serC (EZL74_09570, A0A4Q9YUX2)
  O-phospho-L-serine + 2-oxoglutarate = 3-phosphooxypyruvate + L-glutamate [RHEA:14329]
  4-(phosphooxy)-L-threonine + 2-oxoglutarate = (R)-3-hydroxy-2-oxo-4-phosphooxybutanoate + L-glutamate [RHEA:16573]
Step 5 of 5: pyridoxine 5'-phosphate synthase (EC 2.6.99.2). Genes: pdxJ (EZL74_06335, A0A4Q9Z081)
  3-amino-2-oxopropyl phosphate + 1-deoxy-D-xylulose 5-phosphate = pyridoxine 5'-phosphate + phosphate + 2 H2O + H(+) [RHEA:15265]
